Pyrimidine metabolism - Capnocytophaga ochracea
KEGG pathway coc00240
Organism: Capnocytophaga ochracea (Prokaryotes > Bacteria > Bacteroidota > Capnocytophaga)
Projected from a reference pathway through KEGG orthologs, so not all of it need apply to this organism.
Only part of this genome's gene assignments is listed here.
Class: Metabolism > Nucleotide metabolism

De novo pyrimidine biosynthesis, glutamine (+ PRPP) => UMP (module M00051, partly present):
1. L-Glutamine => Carbamoyl phosphate. 2 ATP + L-Glutamine + HCO3- + H2O <=> 2 ADP + Orthophosphate + L-Glutamate + Carbamoyl phosphate (R00575, EC 6.3.5.5). Catalysed by carbamoyl-phosphate synthase large subunit: Coch_1886; carbamoyl-phosphate synthase small subunit: Coch_0275.
2. Carbamoyl phosphate => N-Carbamoyl-L-aspartate. Carbamoyl phosphate + L-Aspartate <=> Orthophosphate + N-Carbamoyl-L-aspartate (R01397, EC 2.1.3.2). Catalysed by aspartate carbamoyltransferase catalytic subunit: Coch_0370.
3. N-Carbamoyl-L-aspartate <=> (S)-Dihydroorotate. (S)-Dihydroorotate + H2O <=> N-Carbamoyl-L-aspartate (R01993, EC 3.5.2.3). Catalysed by dihydroorotase: Coch_0093.
4. (S)-Dihydroorotate <=> Orotate. (S)-Dihydroorotate + Quinone <=> Orotate + Hydroquinone (R01868, EC 1.3.5.2). Catalysed by dihydroorotate dehydrogenase: Coch_2166.
5. Orotate + 5-Phospho-alpha-D-ribose 1-diphosphate <=> Orotidine 5'-phosphate. Orotidine 5'-phosphate + Diphosphate <=> Orotate + 5-Phospho-alpha-D-ribose 1-diphosphate (R01870, EC 2.4.2.10). Catalysed by orotate phosphoribosyltransferase: Coch_1652.
6. Orotidine 5'-phosphate => UMP. Orotidine 5'-phosphate <=> UMP + CO2 (R00965, EC 4.1.1.23). Catalysed by orotidine-5'-phosphate decarboxylase: Coch_1970.

Pyrimidine ribonucleotide biosynthesis, UMP => UDP/UTP,CDP/CTP (module M00052, partly present):
1. UMP <=> UDP. ATP + UMP <=> ADP + UDP (R00158, EC 2.7.4.22). Catalysed by uridylate kinase: Coch_1897.
2. UDP <=> UTP. Reaction R00156.
3. UTP => CTP. ATP + UTP + Ammonia <=> ADP + Orthophosphate + CTP (R00571, EC 6.3.4.2). Catalysed by CTP synthase: Coch_0157. Alternatively: ATP + UTP + L-Glutamine + H2O <=> ADP + Orthophosphate + CTP + L-Glutamate (R00573, EC 6.3.4.2). Catalysed by CTP synthase: Coch_0157.
4. CTP <=> CDP. Reaction R00570.

Pyrimidine deoxyribonucleotide biosynthesis, UDP => dTTP (module M00938, partly present):
1. UDP => dUDP. dUDP + Thioredoxin disulfide + H2O <=> Thioredoxin + UDP (R02018, EC 1.17.4.1). Catalysed by ribonucleoside-diphosphate reductase alpha chain: Coch_1963; ribonucleoside-diphosphate reductase beta chain: Coch_1205.
2. dUDP <=> dUTP. Reaction R02331.
3. dUTP => dUMP. dUTP + H2O <=> dUMP + Diphosphate (R02100, EC 3.6.1.23). Catalysed by dUTP diphosphatase: Coch_0751.
4. dUMP => dTMP. dUMP + 5,10-Methylenetetrahydrofolate <=> Dihydrofolate + dTMP (R02101, EC 2.1.1.45). Catalysed by thymidylate synthase: Coch_1242.
5. dTMP => dTDP. Reaction R02094.
6. dTDP <=> dTTP. Reaction R02093.

Further reactions:
* Uracil => UMP. UMP + Diphosphate <=> Uracil + 5-Phospho-alpha-D-ribose 1-diphosphate (R00966, EC 2.4.2.9). Catalysed by uracil phosphoribosyltransferase: Coch_2121; pyrimidine operon attenuation protein / uracil phosphoribosyltransferase: Coch_0169.
* UMP => Uridine. UMP + H2O <=> Uridine + Orthophosphate (R00963, EC 3.1.3.5). Catalysed by 5'-nucleotidase: Coch_1793; 5'/3'-nucleotidase: Coch_1351.
* Uridine => UMP. ATP + Uridine <=> ADP + UMP (R00964, EC 2.7.1.48). Catalysed by uridine kinase: Coch_2005.
* Uridine => UMP. UTP + Uridine <=> UDP + UMP (R00967). Catalysed by uridine kinase: Coch_2005.
* Uridine => UMP. GTP + Uridine <=> GDP + UMP (R00968, EC 2.7.1.48). Catalysed by uridine kinase: Coch_2005.
* Uridine => UMP. ITP + Uridine <=> IDP + UMP (R00970). Catalysed by uridine kinase: Coch_2005.
* Uridine <=> Uracil. Uridine + Orthophosphate <=> Uracil + alpha-D-Ribose 1-phosphate (R01876, EC 2.4.2.3). Catalysed by uridine phosphorylase: Coch_1827.
* Uridine => UMP. dGTP + Uridine <=> dGDP + UMP (R01880). Catalysed by uridine kinase: Coch_2005.
* Uridine => UMP. dTTP + Uridine <=> dTDP + UMP (R02097). Catalysed by uridine kinase: Coch_2005.
* Uridine => UMP. dCTP + Uridine <=> dCDP + UMP (R02327). Catalysed by uridine kinase: Coch_2005.
* Uridine => UMP. dUTP + Uridine <=> dUDP + UMP (R02332). Catalysed by uridine kinase: Coch_2005.
* dUMP => Deoxyuridine. dUMP + H2O <=> Deoxyuridine + Orthophosphate (R02102, EC 3.1.3.5). Catalysed by 5'-nucleotidase: Coch_1793; 5'/3'-nucleotidase: Coch_1351.
* Deoxyuridine => dUMP. ATP + Deoxyuridine <=> ADP + dUMP (R02099, EC 2.7.1.21). Catalysed by thymidine kinase: Coch_1329.
* Deoxyuridine <=> Uracil. Deoxyuridine + Orthophosphate <=> Uracil + 2-Deoxy-D-ribose 1-phosphate (R02484, EC 2.4.2.3). Catalysed by uridine phosphorylase: Coch_1827.
* dTMP => Thymidine. dTMP + H2O <=> Thymidine + Orthophosphate (R01569, EC 3.1.3.5). Catalysed by 5'-nucleotidase: Coch_1793; 5'/3'-nucleotidase: Coch_1351.
* Thymidine => dTMP. ATP + Thymidine <=> ADP + dTMP (R01567, EC 2.7.1.21). Catalysed by thymidine kinase: Coch_1329.
* dTTP => dTMP. dTTP + H2O <=> dTMP + Diphosphate (R11323, EC 3.6.1.-). Catalysed by nucleoside triphosphate pyrophosphatase: Coch_1403.
* UTP => UMP. UTP + H2O <=> UMP + Diphosphate (R00662, EC 3.6.1.-). Catalysed by nucleoside triphosphate pyrophosphatase: Coch_1403.
* UTP => dUTP. UTP + Formate <=> dUTP + CO2 + H2O (R11635, EC 1.1.98.6). Catalysed by ribonucleoside-triphosphate reductase (formate): Coch_0594.
* CTP => CMP. CTP + H2O <=> CMP + Diphosphate (R00515, EC 3.6.1.-). Catalysed by nucleoside triphosphate pyrophosphatase: Coch_1403.
* Cytidine => CMP. ATP + Cytidine <=> ADP + CMP (R00513, EC 2.7.1.48). Catalysed by uridine kinase: Coch_2005.
* CMP => Cytidine. CMP + H2O <=> Cytidine + Orthophosphate (R00511, EC 3.1.3.5). Catalysed by 5'-nucleotidase: Coch_1793; 5'/3'-nucleotidase: Coch_1351.
* Cytidine => CMP. UTP + Cytidine <=> UDP + CMP (R00516). Catalysed by uridine kinase: Coch_2005.
* CMP <=> CDP. ATP + CMP <=> ADP + CDP (R00512, EC 2.7.4.25). Catalysed by CMP/dCMP kinase: Coch_1409.
* CDP => dCDP. dCDP + Thioredoxin disulfide + H2O <=> Thioredoxin + CDP (R02024, EC 1.17.4.1). Catalysed by ribonucleoside-diphosphate reductase alpha chain: Coch_1963; ribonucleoside-diphosphate reductase beta chain: Coch_1205.
* dCMP => dUMP. dCMP + H2O <=> dUMP + Ammonia (R01663, EC 3.5.4.12). Catalysed by dCMP deaminase: Coch_1376.
* dCMP => Deoxycytidine. dCMP + H2O <=> Deoxycytidine + Orthophosphate (R01664, EC 3.1.3.5). Catalysed by 5'-nucleotidase: Coch_1793; 5'/3'-nucleotidase: Coch_1351.
* Deoxycytidine => dCMP. ATP + Deoxycytidine <=> ADP + dCMP (R01666, EC 2.7.1.74). Catalysed by deoxyadenosine/deoxycytidine kinase: Coch_1627.
* dCMP <=> dCDP. ATP + dCMP <=> ADP + dCDP (R01665, EC 2.7.4.25). Catalysed by CMP/dCMP kinase: Coch_1409.
* Deoxycytidine => Deoxyuridine. Deoxycytidine + H2O <=> Deoxyuridine + Ammonia (R02485, EC 3.5.4.5). Catalysed by cytidine deaminase: Coch_1634.
* Cytidine => CMP. GTP + Cytidine <=> GDP + CMP (R00517, EC 2.7.1.48). Catalysed by uridine kinase: Coch_2005.
* Cytidine => CMP. dATP + Cytidine <=> dADP + CMP (R01548). Catalysed by uridine kinase: Coch_2005.
* Cytidine => Uridine. Cytidine + H2O <=> Uridine + Ammonia (R01878, EC 3.5.4.5). Catalysed by cytidine deaminase: Coch_1634.
* Cytidine => CMP. dGTP + Cytidine <=> dGDP + CMP (R02091). Catalysed by uridine kinase: Coch_2005.
* Cytidine => CMP. dCTP + Cytidine <=> dCDP + CMP (R02371). Catalysed by uridine kinase: Coch_2005.
* Cytidine => CMP. dUTP + Cytidine <=> dUDP + CMP (R02372). Catalysed by uridine kinase: Coch_2005.
* CTP => dCTP. CTP + Formate <=> dCTP + CO2 + H2O (R11636, EC 1.1.98.6). Catalysed by ribonucleoside-triphosphate reductase (formate): Coch_0594.
* 3'-UMP => Uridine. 3'-UMP + H2O <=> Uridine + Orthophosphate (R01877, EC 3.1.3.6). Catalysed by 5'/3'-nucleotidase: Coch_1351.
* 3'-CMP => Cytidine. 3'-CMP + H2O <=> Cytidine + Orthophosphate (R02370, EC 3.1.3.6). Catalysed by 5'/3'-nucleotidase: Coch_1351.
